Two-component system - Pauljensenia hongkongensis
KEGG pathway phon02020
Organism: Pauljensenia hongkongensis (Prokaryotes > Bacteria > Actinomycetota > Pauljensenia)
Derived from the reference map by orthology, which does not show that the pathway is active here.
Only part of this genome's gene assignments is listed here.
Class: Environmental Information Processing > Signal transduction

## Genes
BH719_07670: nitrate reductase subunit alpha [K00370; EC 1.7.5.1, 1.7.99.-]
BH719_07675: nitrate reductase subunit beta [K00371; EC 1.7.5.1, 1.7.99.-]
BH719_07685: respiratory nitrate reductase subunit gamma [K00374; EC 1.7.5.1, 1.7.99.-]
BH719_00475: hexose phosphate transporter [K07784]
BH719_01530: ABC transporter permease [K09813]
BH719_01535: hemin ABC transporter ATP-binding protein [K09814; EC 7.6.2.-]
BH719_05955: Crp/Fnr family transcriptional regulator [K10914]
BH719_07325: protein tyrosine phosphatase [K25307; EC 3.1.3.48]
